Other glycan degradation - Xanthomonas hydrangeae
KEGG pathway xhd00511
Organism: Xanthomonas hydrangeae (Prokaryotes > Bacteria > other Gammaproteobacteria > Xanthomonas)
Genes are placed on KEGG's reference pathway by orthology. The organism may not use every step.
Class: Metabolism > Glycan biosynthesis and metabolism

Genes
  lacZ_1 (LMG31886_08230): Beta-galactosidase [K01190; EC 3.2.1.23]
  LMG31886_30240: Beta-galactosidase BoGH2A [K01190; EC 3.2.1.23]
  LMG31886_43470: Beta-galactosidase BoGH2A [K01190; EC 3.2.1.23]
  LMG31886_12740: hypothetical protein [K12373; EC 3.2.1.52]
  csxA (LMG31886_12730): Exo-beta-D-glucosaminidase [K01192; EC 3.2.1.25]
  LMG31886_12760: hypothetical protein [K01206; EC 3.2.1.51]
  LMG31886_30260: hypothetical protein [K01206; EC 3.2.1.51]
  LMG31886_25350: hypothetical protein [K15923; EC 3.2.1.51]
  LMG31886_12560: N(4)-(Beta-N-acetylglucosaminyl)-L-asparaginase [K01444; EC 3.5.1.26]
  xynC (LMG31886_31640): Glucuronoxylanase XynC [K01201; EC 3.2.1.45]
